# Arabinogalactan biosynthesis - Mycobacterium - Ornithinimicrobium cryptoxanthini
KEGG pathway ocp00572
Organism: Ornithinimicrobium cryptoxanthini (Prokaryotes > Bacteria > Actinomycetota > Ornithinimicrobium)
Projected from a reference pathway through KEGG orthologs, so not all of it need apply to this organism.
Class: Metabolism > Glycan biosynthesis and metabolism

Reactions
Decaprenol phosphate + UDP-N-acetyl-D-glucosamine => GlcNAc-pyrophosphoryldecaprenol. UDP-N-acetyl-D-glucosamine + Decaprenol phosphate <=> UMP + GlcNAc-pyrophosphoryldecaprenol (R12075, EC 2.7.8.35). Catalysed by UDP-GlcNAc:undecaprenyl-phosphate/decaprenyl-phosphate GlcNAc-1-phosphate transferase: NF557_13955.

Other genes on the map
NF557_00330: alpha-(1->3)-arabinofuranosyltransferase [K16648; EC 2.4.2.-]
